Peptidoglycan biosynthesis in Vanilla planifolia

Class: Cell wall biogenesis. Proteins placed by automatic annotation (unreviewed entries).

Member: UDP-N-acetylmuramate dehydrogenase (EC 1.3.1.98). Genes: HPP92_024422 (A0A835PMG0)
  UDP-N-acetyl-alpha-D-muramate + NADP(+) = UDP-N-acetyl-3-O-(1-carboxyvinyl)-alpha-D-glucosamine + NADPH + H(+) [RHEA:12248]
Member: UDP-N-acetylmuramate--L-alanine ligase (EC 6.3.2.8). Genes: HPP92_002525 (A0A835RYC2)
  UDP-N-acetyl-alpha-D-muramate + L-alanine + ATP = UDP-N-acetyl-alpha-D-muramoyl-L-alanine + ADP + phosphate + H(+) [RHEA:23372]
Other members. Genes: HPP92_023777 (A0A835PL88)
